One subsystem of 2126346.6 (emmamglass/ProbioticsAndWomensHealth), a genome-scale metabolic model of Peterkaempfera bronchialis: 13 reactions and 3 genes.
The model file names no subsystems; reactions are grouped by the subsystem or pathway that their identifiers have in BiGG, VMH, KEGG or MetaCyc, so a group may be only a fragment of its pathway.
Gene identifiers with a prefix, such as vir:X953_15095, appear to be sequence matches in KEGG and can belong to other species.

1. Estrone 3-sulfate sulfohydrolase, EC 3.1.6.1, 3.1.6.2
   Estrone 3-sulfate + H2O → Estrone + Sulfate + H+  (cytosol)
   Genes: vir:X953_15095

2. 11-Deoxycortisol delta5-delat4-isomerase, EC 1.1.1.145, 5.3.3.1
   Cortodoxone + NADH + H+ ⇌ 17alpha,21-Dihydroxypregnenolone + NAD  (cytosol)
   Genes: goq:ACH46_03070

3. 3Beta-Hydroxyandrost-5-En-17-One:Nad+ 3-Oxidoreductase/Delta5-Delta-4 Isomerase, EC 1.1.1.145, 5.3.3.1
   DHA + NAD ⇌ Androstenedione + NADH + H+  (cytosol)
   Genes: goq:ACH46_03070

4. Testosterone delta5-delat4-isomerase, EC 1.1.1.145, 5.3.3.1
   Testosterone + NADH + H+ ⇌ Androstenediol + NAD  (cytosol)
   Genes: goq:ACH46_03070

5. 16alpha-Hydroxyandrost-4-ene-3,17-dione delta5-delat4-isomerase, EC 1.1.1.145, 5.3.3.1
   4-Androsten-16alpha-ol-3,17-dione + NADH + H+ ⇌ 16alpha-Hydroxydehydroepiandrosterone + NAD  (cytosol)
   Genes: goq:ACH46_03070

6. Pregnenolone:NAD+ 3-oxidoreductase, EC 1.1.1.145, 5.3.3.1
   Pregnenolone + NAD ⇌ Progesterone + NADH + H+  (cytosol)
   Genes: goq:ACH46_03070

7. Cortisol delta5-delat4-isomerase, EC 1.1.1.145, 5.3.3.1
   Cortisol + NADH + H+ ⇌ 11beta,17alpha,21-Trihydroxypregnenolone + NAD  (cytosol)
   Genes: goq:ACH46_03070

8. 21-Hydroxypregnenolone:NAD+ 3-oxidoreductase, EC 1.1.1.145, 5.3.3.1
   21-Hydroxypregnenolone + NAD ⇌ DOC + NADH + H+  (cytosol)
   Genes: goq:ACH46_03070

9. 17alpha-Hydroxypregnenolone:NAD+ 3-oxidoreductase, EC 1.1.1.145, 5.3.3.1
   17alpha-Hydroxypregnenolone + NAD ⇌ 17alpha-Hydroxyprogesterone + NADH + H+  (cytosol)
   Genes: goq:ACH46_03070

10. Cortol:NAD+ oxidoreductase, EC 1.1.1.53
   Cortol + NAD ⇌ Urocortisol + NADH + H+  (cytosol)
   Genes: stri:C7M71_025015

11. Cortolone:NAD+ oxidoreductase, EC 1.1.1.53
   Cortolone + NAD ⇌ Urocortisone + NADH + H+  (cytosol)
   Genes: stri:C7M71_025015

12. 3Alpha,20Alpha,21-Trihydroxy-5Beta-Pregnane-11-One:Nad+ Oxidoreductase, EC 1.1.1.53
   3alpha,20alpha,21-Trihydroxy-5beta-pregnane-11-one + NAD ⇌ 5beta-Pregnane-3alpha,21-diol-11,20-dione + NADH + H+  (cytosol)
   Genes: stri:C7M71_025015

13. Pregnanediol:NAD+ oxidoreductase, EC 1.1.1.53
   Diol + NAD ⇌ 3alpha-Hydroxy-5beta-pregnane-20-one + NADH + H+  (cytosol)
   Genes: stri:C7M71_025015

Genes: vir:X953_15095, goq:ACH46_03070, stri:C7M71_025015

Subsystem: Steroid hormone biosynthesis